NAD(+) biosynthesis in Candidatus Kinetoplastidibacterium crithidiae TCC036E

Class: Cofactor biosynthesis. Proteins placed by automatic annotation (unreviewed entries).

Sub-pathway: nicotinate D-ribonucleotide from nicotinate
Step 1 of 1: nicotinate phosphoribosyltransferase (EC 6.3.4.21). Genes: pncB (CDEE_0771, M1LQ85)
  5-phospho-alpha-D-ribose 1-diphosphate + nicotinate + ATP + H2O = nicotinate beta-D-ribonucleotide + ADP + phosphate + diphosphate [RHEA:36163]

Sub-pathway: deamido-NAD(+) from nicotinate D-ribonucleotide
Step 1 of 1: nicotinate-nucleotide adenylyltransferase (EC 2.7.7.18). Genes: nadD (CDEE_0441, M1LP87)
  nicotinate beta-D-ribonucleotide + ATP + H(+) = deamido-NAD(+) + diphosphate [RHEA:22860]

Sub-pathway: NAD(+) from deamido-NAD(+) (L-Gln route)
Step 1 of 1: NAD(+) synthase (glutamine-hydrolyzing) (EC 6.3.5.1). Genes: nadE (CDEE_0559, M1LPJ3)
  deamido-NAD(+) + L-glutamine + ATP + H2O = L-glutamate + AMP + diphosphate + NAD(+) + H(+) [RHEA:24384]
